One subsystem of EMBL GEMs Pseudomonas saudiphocaensis 20 BN, a genome-scale metabolic model of Pseudomonas saudiphocaensis 20 BN: 20 reactions and 26 genes.
The model file names no subsystems; reactions are grouped by the subsystem or pathway that their identifiers have in BiGG, VMH, KEGG or MetaCyc, so a group may be only a fragment of its pathway.

reaction | equation | compartment | EC | gene rule | PMID
Alcohol dehydrogenase (ethanol, NADP) | Ethanol + NADP+ <-> Acetaldehyde + H+ + NADPH | cytosol | 1.1.1.1, 1.1.1.184, 1.1.1.2 | WP_037023890.1 or WP_037026180.1 | -
Enolase | D-Glycerate 2-phosphate <-> H2O + Phosphoenolpyruvate | cytosol | 4.2.1.11 | WP_037023293.1 | -
Pyruvate kinase | ADP + H+ + Phosphoenolpyruvate -> ATP + Pyruvate | cytosol | 2.7.1.40 | WP_037023481.1 or WP_037025495.1 or WP_037026079.1 | -
Pyruvate dehydrogenase | CoA + NAD+ + Pyruvate -> Acetyl-CoA + CO2 + NADH | cytosol | 2.3.1.12 | WP_037022700.1 and WP_037023965.1 and WP_037023966.1 | -
Phosphoenolpyruvate synthase | ATP + H2O + Pyruvate -> AMP + 2 H+ + Phosphoenolpyruvate + Phosphate | cytosol | 2.7.9.2 | WP_037022608.1 | -
Fructose-bisphosphate aldolase | D-Fructose 1,6-bisphosphate <-> Dihydroxyacetone phosphate + Glyceraldehyde 3-phosphate | cytosol | 4.1.2.13 | WP_037024044.1 | -
Triose-phosphate isomerase | Dihydroxyacetone phosphate <-> Glyceraldehyde 3-phosphate | cytosol | 5.3.1.1 | WP_037026434.1 | -
Glyceraldehyde-3-phosphate dehydrogenase | Glyceraldehyde 3-phosphate + NAD+ + Phosphate <-> 3-Phospho-D-glyceroyl phosphate + H+ + NADH | cytosol | 1.2.1.59 | WP_037022778.1 or WP_037025306.1 | -
Phosphoglycerate kinase | 3-Phospho-D-glycerate + ATP <-> 3-Phospho-D-glyceroyl phosphate + ADP | cytosol | 2.7.2.3 | WP_037024049.1 | -
Fructose-bisphosphatase | D-Fructose 1,6-bisphosphate + H2O -> D-Fructose 6-phosphate + Phosphate | cytosol | 3.1.3.11 | WP_037025230.1 | -
Glucose-6-phosphate isomerase | D-Glucose 6-phosphate <-> D-Fructose 6-phosphate | cytosol | 5.3.1.9 | WP_037026461.1 | -
Hexokinase (D-glucose:ATP) | ATP + D-Glucose -> ADP + D-Glucose 6-phosphate + H+ | cytosol | 2.7.1.2 | WP_037021933.1 | -
PEPCK re | GTP + Oxaloacetate -> CO2 + GDP + Phosphoenolpyruvate | cytosol | 4.1.1.32 | WP_037024314.1 | -
Phosphoglycerate mutase | D-Glycerate 2-phosphate <-> 3-Phospho-D-glycerate | cytosol | 5.4.2.12 | WP_037022937.1 or WP_037024228.1 | -
1,4-alpha-glucan branching enzyme (glycogen -> bglycogen) | Glycogen -> Branching glycogen | cytosol | 2.4.1.18 | WP_037022247.1 | -
Glycogen phosphorylase | Branching glycogen + Phosphate -> D-Glucose 1-phosphate | cytosol | 2.4.1.1 | WP_037025229.1 | -
Glucose-1-phosphate adenylyltransferase | ATP + D-Glucose 1-phosphate + H+ -> ADPglucose + Diphosphate | cytosol | 2.7.7.27 | - | -
Glycogen synthase (ADPGlc) | ADPglucose -> ADP + Glycogen + H+ | cytosol | 2.4.1.21 | WP_037022404.1 or WP_037023947.1 | -
Glycogen phosphorylase | Glycogen + Phosphate -> D-Glucose 1-phosphate | cytosol | - | WP_037025229.1 | -
Glycogen debranching enzyme (bglycogen -> glycogen) | Branching glycogen -> Glycogen | cytosol | 2.4.1.18 | WP_037022397.1 | -

Genes: WP_037023890.1, WP_037026180.1, WP_037023293.1, WP_037024044.1, WP_037025230.1, WP_037022778.1, WP_037025306.1, WP_037022247.1, WP_037025229.1, WP_037022404.1, WP_037023947.1, WP_037022397.1, WP_037021933.1, WP_037022700.1, WP_037023965.1, WP_037023966.1, WP_037024314.1, WP_037026461.1, WP_037024049.1, WP_037022937.1, WP_037024228.1, WP_037022608.1, WP_037023481.1, WP_037025495.1, WP_037026079.1, WP_037026434.1

Subsystem: Glycolysis / Gluconeogenesis